2487071.3 (emmamglass/ProbioticsAndWomensHealth): Pyrimidine metabolism
Organism: Epilithonimonas vandammei
63 reactions and 44 genes.
The model file names no subsystems; reactions are grouped by the subsystem or pathway that their identifiers have in BiGG, VMH, KEGG or MetaCyc, so a group may be only a fragment of its pathway.
The model names genes by KEGG entries, such as elt:FGE20_00885. These are probably homologs, not this organism's own genes.

- UDP + ATP <=> UTP + ADP in the cytosol. ATP:UDP phosphotransferase (EC 2.7.4.6), encoded by elt:FGE20_00885.
- H2O + ATP + L-Glutamine + UTP => ADP + Phosphate + L-Glutamate + CTP + 2 H+ in the cytosol. CTP synthase (EC 6.3.4.2), encoded by ctak:4412677_01188.
- CDP + ATP <=> ADP + CTP in the cytosol. ATP:CDP phosphotransferase (EC 2.7.4.6), encoded by elt:FGE20_00885.
- ATP + NH3 + UTP => ADP + Phosphate + CTP + 2 H+ in the cytosol. Utp:Ammonia Ligase (Adp-Forming) (EC 6.3.4.2), encoded by ctak:4412677_01188.
- UTP + Cytidine <=> UDP + CMP + H+ in the cytosol. UTP:cytidine 5'-phosphotransferase (EC 2.7.1.48), encoded by cio:CEQ15_07635.
- UTP + Uridine <=> UDP + H+ + UMP in the cytosol. UTP:uridine 5'-phosphotransferase (EC 2.7.1.48), encoded by cio:CEQ15_07635.
- H2O + UMP => Uridine + Phosphate in the cytosol. Rxnqt-4150 (EC 3.1.3.5), encoded by chrs:EAG08_11045 or rai:RA0C_0648 or cio:CEQ15_22395.
- ITP + Uridine <=> H+ + IDP + UMP in the cytosol. ITP:uridine 5'-phosphotransferase (EC 2.7.1.48), encoded by cio:CEQ15_07635.
- ITP + Cytidine <=> CMP + H+ + IDP in the cytosol. ITP:cytidine 5'-phosphotransferase (EC 2.7.1.48), encoded by cio:CEQ15_07635.
- Uridine + dUTP <=> H+ + UMP + dUDP in the cytosol. dUTP:uridine 5'-phosphotransferase (EC 2.7.1.48), encoded by cio:CEQ15_07635.
- dGTP + Uridine <=> H+ + UMP + dGDP in the cytosol. dGTP:uridine 5'-phosphotransferase (EC 2.7.1.48), encoded by cio:CEQ15_07635.
- GTP + Uridine <=> GDP + H+ + UMP in the cytosol. GTP:uridine 5'-phosphotransferase (EC 2.7.1.48), encoded by cio:CEQ15_07635.
- Uridine + dCTP <=> H+ + UMP + dCDP in the cytosol. dCTP:uridine 5'-phosphotransferase (EC 2.7.1.48), encoded by cio:CEQ15_07635.
- Uridine + TTP <=> H+ + UMP + dTDP in the cytosol. dTTP:uridine 5'-phosphotransferase (EC 2.7.1.48), encoded by cio:CEQ15_07635.
- ATP + Uridine <=> ADP + H+ + UMP in the cytosol. ATP:uridine 5'-phosphotransferase (EC 2.7.1.48), encoded by cio:CEQ15_07635 or tlt:OCC_10494.
- dATP + Uridine <=> H+ + UMP + dADP in the cytosol. dATP:uridine 5'-phosphotransferase (EC 2.7.1.48), encoded by cio:CEQ15_07635.
- ATP + H+ + UMP <=> ADP + UDP in the cytosol. Ump Kinase (EC 2.7.4.14, 2.7.4.22, 2.7.4.4), encoded by ctak:4412677_00424 or cpip:CJF12_05210.
- dATP + Cytidine <=> CMP + H+ + dADP in the cytosol. dATP:cytidine 5'-phosphotransferase (EC 2.7.1.48), encoded by cio:CEQ15_07635.
- dTDP + ATP <=> TTP + ADP in the cytosol. Dtdp Phosphotransferase (EC 2.7.4.6), encoded by elt:FGE20_00885.
- TTP + Cytidine <=> CMP + H+ + dTDP in the cytosol. dTTP:cytidine 5'-phosphotransferase (EC 2.7.1.48), encoded by cio:CEQ15_07635.
- ATP + H+ + dTMP <=> ADP + dTDP in the cytosol. Thymidylate Kinase (EC 2.7.4.12, 2.7.4.13, 2.7.4.9), encoded by aja:AJAP_39435.
- dCDP + ATP <=> dCTP + ADP in the cytosol. Dcdp Phosphotransferase (EC 2.7.4.6), encoded by elt:FGE20_00885.
- dCTP + Cytidine <=> CMP + H+ + dCDP in the cytosol. dCTP:cytidine 5'-phosphotransferase (EC 2.7.1.48), encoded by cio:CEQ15_07635.
- CDP + trdrd <=> H2O + dCDP + trdox in the cytosol. 2'-Deoxycytidine diphosphate:oxidized-thioredoxin 2'-oxidoreductase (EC 1.17.4.1), encoded by oat:OAN307_c37770 or egm:AYC65_00550 or ran:Riean_0821.
- ATP + H+ + dCMP <=> ADP + dCDP in the cytosol. Cytidylate Kinase (EC 2.7.4.14, 2.7.4.25), encoded by ctak:4412677_00424.
- NADPH + H+ + trdox <=> NADP + trdrd in the cytosol. Thioredoxin Reductase (Nadph) (EC 1.6.4.5, 1.8.1.9), encoded by ran:Riean_1907 or carh:EGY05_15270 or emg:BBD33_15900 or git:C6V83_10585 or mhib:MHIB_16910 or ran:Riean_0106.
- UDP + trdrd <=> H2O + dUDP + trdox in the cytosol. 2'-Deoxyuridine 5'-diphosphate:oxidized-thioredoxin (EC 1.17.4.1), encoded by oat:OAN307_c37770 or egm:AYC65_00550 or ran:Riean_0821.
- dUDP + ATP <=> ADP + dUTP in the cytosol. Dudp Phosphotransferase (EC 2.7.4.6), encoded by elt:FGE20_00885.
- dUTP + H2O => dUMP + PPi + 2 H+ in the cytosol. Dutp Pyrophosphatase (EC 3.6.1.19, 3.6.1.23), encoded by chrs:EAG08_14860 or pbq:C3V37_07720 or fba:FIC_01566.
- H2O + dUMP => Deoxyuridine + Phosphate in the cytosol. 5'-Nucleotidase (Dump) (EC 3.1.3.5), encoded by chrs:EAG08_11045 or rai:RA0C_0648 or cio:CEQ15_22395.
- ATP + Deoxyuridine <=> ADP + H+ + dUMP in the cytosol. ATP:deoxyuridine 5'-phosphotransferase (EC 2.7.1.21), encoded by cil:EG358_01505.
- H2O + H+ + dCMP <=> NH3 + dUMP in the cytosol. Dcmp Aminohydrolase (EC 3.5.4.12), encoded by cnr:EB819_10040.
- 5-10-Methylenetetrahydrofolate + dUMP => dTMP + Dihydrofolate in the cytosol. 5,10-Methylenetetrahydrofolate:dUMP C-methyltransferase (EC 2.1.1.45), encoded by cil:EG358_06020.
- dTMP + H2O => Thymidine + Phosphate in the cytosol. 5'-nucleotidase (dTMP) (EC 3.1.3.35, 3.1.3.5), encoded by chrs:EAG08_11045 or rai:RA0C_0648 or cio:CEQ15_22395.
- Thymidine + ATP <=> dTMP + ADP + H+ in the cytosol. ATP:thymidine 5'-phosphotransferase (EC 2.7.1.21), encoded by cil:EG358_01505.
- ATP + H+ + dUMP <=> ADP + dUDP in the cytosol. ATP:dUMP phosphotransferase (EC 2.7.4.4, 2.7.4.9), encoded by aja:AJAP_39435.
- dUTP + Cytidine <=> CMP + H+ + dUDP in the cytosol. dUTP:cytidine 5'-phosphotransferase (EC 2.7.1.48), encoded by cio:CEQ15_07635.
- Phosphate + Deoxyuridine <=> Uracil + deoxyribose-1-phosphate in the cytosol. deoxyuridine:orthophosphate 2-deoxy-D-ribosyltransferase (EC 2.4.2.1, 2.4.2.23, 2.4.2.3), encoded by chz:CHSO_0925 or ran:Riean_0659 or emg:BBD33_10910.
- Uracil + PRPP => UMP + PPi + H+ in the cytosol. UMP diphosphorylase (EC 2.4.2.9), encoded by ctak:4412677_02012.
- Hydrouracil + NAD <=> NADH + H+ + Uracil in the cytosol. 5,6-Dihydrouracil:NAD+ oxidoreductase (EC 1.3.1.1), encoded by aman:B6F84_04535.
- Phosphate + Uridine <=> Uracil + Ribose 1-phosphate in the cytosol. Uridine:Phosphate Alpha-D-Ribosyltransferase (EC 2.4.2.2, 2.4.2.3), encoded by emg:BBD33_10910.
- H2O + H+ + Deoxycytidine <=> NH3 + Deoxyuridine in the cytosol. Deoxycytidine aminohydrolase (EC 3.5.4.14, 3.5.4.5), encoded by dau:Daud_2046 or fba:FIC_02079.
- dGTP + Cytidine <=> CMP + H+ + dGDP in the cytosol. dGTP:cytidine 5'-phosphotransferase (EC 2.7.1.48), encoded by cio:CEQ15_07635.
- H2O + H+ + Cytidine <=> NH3 + Uridine in the cytosol. Cytidine Deaminase (EC 3.5.4.5), encoded by dau:Daud_2046 or fba:FIC_02079.
- 2'-Deoxy-5-hydroxymethylcytidine-5'-diphosphate + ATP <=> 2'-Deoxy-5-hydroxymethylcytidine-5'-triphosphate + ADP in the cytosol. Atp:2'-Deoxy-5-Hydroxymethylcytidine-5'-Diphosphate Phosphotransferase (EC 2.7.4.6), encoded by elt:FGE20_00885.
- H2O + CMP => Cytidine + Phosphate in the cytosol. Cytidine-5'-Monophosphate Phosphohydrolase (EC 3.1.3.5, 3.1.3.91), encoded by chrs:EAG08_11045 or rai:RA0C_0648 or cio:CEQ15_22395.
- ATP + Cytidine <=> ADP + CMP + H+ in the cytosol. ATP:cytidine 5'-phosphotransferase (EC 2.7.1.-, 2.7.1.213, 2.7.1.48), encoded by cio:CEQ15_07635 or tlt:OCC_10494.
- GTP + Cytidine <=> GDP + CMP + H+ in the cytosol. GTP:cytidine 5'-phosphotransferase (EC 2.7.1.-, 2.7.1.48), encoded by cio:CEQ15_07635.
- Dihydrothymine + NAD <=> Thymine + NADH + H+ in the cytosol. 5,6-Dihydrothymine:NAD+ oxidoreductase (EC 1.3.1.1), encoded by aman:B6F84_04535.
- Orotidylic acid + H+ => CO2 + UMP in the cytosol. ODCase (EC 4.1.1.23), encoded by cnr:EB819_08240.
- PPi + H+ + Orotidylic acid <=> Orotate + PRPP in the cytosol. OPRT (EC 2.4.2.10), encoded by cnr:EB819_08240.
- S-Dihydroorotate + Chinone <=> Orotate + Quinol in the cytosol. (S)-dihydroorotate:quinone oxidoreductase (EC 1.3.5.2), encoded by cih:ATE47_16040.
- H2O + 2 ATP + L-Glutamine + H2CO3 => Carbamoylphosphate + 2 ADP + Phosphate + L-Glutamate + 2 H+ in the cytosol. CARBPSYN-RXN (EC 6.3.5.5), encoded by csha:EG350_12210 or haxi:HAALTHF_04080n or chrs:EAG08_02170.
- L-Aspartate + Carbamoylphosphate => Phosphate + H+ + N-Carbamoyl-L-aspartate in the cytosol. ASPCARBTRANS-RXN (EC 2.1.3.2), encoded by cnr:EB819_06040.
- N-Carbamoyl-L-aspartate + H+ <=> S-Dihydroorotate + H2O in the cytosol. Dihydroorotase (EC 3.5.2.3), encoded by cih:ATE47_14505.
- UppppU + H2O => UTP + H+ + UMP in the cytosol. P1,P4-Bis(5'-Uridyl)-Tetraphosphate Uridylohydrolase (EC 3.6.1.17), encoded by mff:MFFC18_49080.
- (2Z)-3-(carbamoylamino)prop-2-eneperoxoic acid + H2O <=> (2Z)-3-aminoprop-2-eneperoxoic acid + H+ + Carbamate in the cytosol. (Z)-3-ureidoacrylate-peracid amidohydrolase (EC 3.5.1.-, 3.5.1.110), encoded by sht:KO02_18075.
- (2Z)-3-(carbamoylamino)prop-2-enoate + H2O => (2Z)-3-aminoprop-2-enoate + H+ + Carbamate in the cytosol. Ureidoacrylate Amidohydrolase (EC 3.5.1.110), encoded by sht:KO02_18075.
- ATP + CMP + H+ <=> ADP + CDP in the cytosol. Cytidylate Kinase (EC 2.7.4.14, 2.7.4.25), encoded by ctak:4412677_00424.
- Hydracrylic acid + NADP <=> 3-Oxopropanoate + NADPH + H+ in the cytosol. 3-Hydroxypropionate:Nadp+ Oxidoreductase (EC 1.1.1.-, 1.1.1.298), encoded by mrs:Murru_1174.
- H2O + CMP <=> Cytosine + alpha-D-Ribose 5-phosphate in the cytosol. Cytidine-5'-Monophosphate Phosphoribohydrolase (EC 3.2.2.10), encoded by cber:B5D82_16170.
- dCMP + H2O => Deoxycytidine + Phosphate in the cytosol. 5'-Nucleotidase (Dcmp) (EC 3.1.3.-, 3.1.3.5), encoded by chrs:EAG08_11045 or rai:RA0C_0648 or cio:CEQ15_22395.
- ATP + Deoxycytidine <=> ADP + H+ + dCMP in the cytosol. ATP:deoxycitidine 5'-phosphotransferase (EC 2.7.1.145, 2.7.1.74), encoded by ran:Riean_0136 or tlt:OCC_10494.

Genes: ctak:4412677_02012, chrs:EAG08_14860, pbq:C3V37_07720, fba:FIC_01566, elt:FGE20_00885, cih:ATE47_14505, chrs:EAG08_11045, rai:RA0C_0648, cio:CEQ15_22395, aman:B6F84_04535, cil:EG358_01505, cnr:EB819_08240, ran:Riean_1907, carh:EGY05_15270, emg:BBD33_15900, git:C6V83_10585, mhib:MHIB_16910, ran:Riean_0106, oat:OAN307_c37770, egm:AYC65_00550, ran:Riean_0821, chz:CHSO_0925, ran:Riean_0659, emg:BBD33_10910, csha:EG350_12210, haxi:HAALTHF_04080n, chrs:EAG08_02170, ran:Riean_0136, tlt:OCC_10494, cnr:EB819_06040, ctak:4412677_01188, cnr:EB819_10040, mff:MFFC18_49080, cio:CEQ15_07635, sht:KO02_18075, cil:EG358_06020, ctak:4412677_00424, cpip:CJF12_05210, dau:Daud_2046, fba:FIC_02079, mrs:Murru_1174, aja:AJAP_39435, cih:ATE47_16040, cber:B5D82_16170